Organism: Oryza sativa ssp. japonica
Source: MapMan bin assignment (PLAZA 5.0)

Genes assigned to this bin (3):
- LOC4340427 (LRR receptor-like serine/threonine-protein kinase ER1)
- LOC4340000 (LRR receptor-like serine/threonine-protein kinase SIK1)
- LOC4330905 (LRR receptor-like serine/threonine-protein kinase ERECTA)

MapMan bin: Phytohormone action > signalling peptides > CRP (cysteine-rich-peptide) category > EPF/EPFL-peptide activity > ERF-peptide receptor (ER)
Identifier: 11.10.2.3.2
Parent bin: Phytohormone action > signalling peptides > CRP (cysteine-rich-peptide) category > EPF/EPFL-peptide activity
